Organism: Candidatus Nitrosopumilus koreensis AR1, genome GCF_000299365.1 (Nitrososphaerota); 1 of 2 orthologous groups of one pathway present.

- AsnB, Asparagine synthetase B (glutamine-hydrolyzing) (COG0367; EC 6.3.5.4): NKOR_RS05215 (WP_014963321.1, 314 aa), NKOR_RS07900 (WP_014963834.1, 251 aa)
Not found in this genome: AsnA (COG2502)

Pathway or system: Asparagine biosynthesis.
